MapMan bin: Coenzyme metabolism > S-adenosyl methionine (SAM) cycle > S-adenosyl homocysteine hydrolase
Species: Malus domestica
Database: MapMan bin assignment (PLAZA 5.0)
Identifier: 7.3.2
Parent bin: Coenzyme metabolism > S-adenosyl methionine (SAM) cycle

Genes assigned to this bin (1):
- MD13G1281900
